Organism: Candidatus Thioglobus autotrophicus, genome GCF_001293165.1 (Gammaproteobacteria); 1 of 3 orthologous groups of one pathway present.

- ThrC, Threonine synthase (COG0498; EC 4.2.3.1): SP60_RS06350 (WP_053951821.1, 354 aa)
Not found in this genome: ThrB (COG0083), SrkA (COG2334)

Pathway or system: Threonine biosynthesis.
